# Glutathione metabolism - Rickettsia typhi B9991CWPP
KEGG pathway rtb00480
Organism: Rickettsia typhi B9991CWPP (Prokaryotes > Bacteria > Alphaproteobacteria > Rickettsia)
Derived from the reference map by orthology, which does not show that the pathway is active here.
Class: Metabolism > Metabolism of other amino acids

## Reactions
* Cys-Gly => Glycine + L-Cysteine. Cys-Gly + H2O <=> L-Cysteine + Glycine (R00899, EC 3.4.11.1). Catalysed by leucyl aminopeptidase: RTB9991CWPP_00645.
* RX + Glutathione => R-S-Glutathione. RX + Glutathione <=> Halide + R-S-Glutathione (R03522, EC 2.5.1.18). Catalysed by glutathione S-transferase: RTB9991CWPP_02335.
* R-S-Cysteinylglycine => S-Substituted L-cysteine + Glycine. R-S-Cysteinylglycine + H2O <=> S-Substituted L-cysteine + Glycine (R04951, EC 3.4.11.1). Catalysed by leucyl aminopeptidase: RTB9991CWPP_00645.
* NADP+ => NADPH. Isocitrate + NADP+ <=> 2-Oxoglutarate + CO2 + NADPH + H+ (R00267, EC 1.1.1.42). Catalysed by isocitrate dehydrogenase: RTB9991CWPP_01250.
